Lanosterol biosynthesis in Erysiphe neolycopersici

Class: Terpene metabolism. Proteins placed by automatic annotation (unreviewed entries).

Sub-pathway: lanosterol from farnesyl diphosphate
Step 1 of 3: squalene synthase (EC 2.5.1.21). Genes: OnM2_049065 (A0A420HT10)
  2 (2E,6E)-farnesyl diphosphate + NADH + H(+) = squalene + 2 diphosphate + NAD(+) [RHEA:32299]
  2 (2E,6E)-farnesyl diphosphate + NADPH + H(+) = squalene + 2 diphosphate + NADP(+) [RHEA:32295]
Step 2 of 3: squalene monooxygenase (EC 1.14.14.17). Genes: OnM2_038041 (A0A420HWK1)
  squalene + reduced [NADPH--hemoprotein reductase] + O2 = (S)-2,3-epoxysqualene + oxidized [NADPH--hemoprotein reductase] + H2O + H(+) [RHEA:25282]
